Organism: Caballeronia catudaia. Proteins placed by automatic annotation (unreviewed entries).

Member: alpha,alpha-trehalose-phosphate synthase (UDP-forming) (EC 2.4.1.15). Genes: AWB75_02048 (A0A158AFH1), AWB75_02489 (A0A158AQG1), AWB75_04689 (A0A158C8I0)
  D-glucose 6-phosphate + UDP-alpha-D-glucose = alpha,alpha-trehalose 6-phosphate + UDP + H(+) [RHEA:18889]
Member: trehalose-phosphatase (EC 3.1.3.12). Genes: AWB75_02049 (A0A158AE01)
  alpha,alpha-trehalose 6-phosphate + H2O = alpha,alpha-trehalose + phosphate [RHEA:23420]
Other members. Genes: AWB75_05341 (A0A158CL88)

Pathway: trehalose biosynthesis (glycan biosynthesis) in Caballeronia catudaia.
